Vitamin B6 metabolism - Defluviicoccus sp. SSA4
KEGG pathway dex00750
Organism: Defluviicoccus sp. SSA4 (Prokaryotes > Bacteria > Alphaproteobacteria > Defluviicoccus)
Genes are placed on KEGG's reference pathway by orthology. The organism may not use every step.
Class: Metabolism > Metabolism of cofactors and vitamins

## Pyridoxal phosphate biosynthesis, erythrose-4P => pyridoxal-P (module M00124, partly present)
1. D-Erythrose 4-phosphate <=> 4-Phospho-D-erythronate. Reaction R01825. No gene is listed for this step.
2. 4-Phospho-D-erythronate <=> 2-Oxo-3-hydroxy-4-phosphobutanoate. Reaction R04210. No gene is listed for this step.
3. 2-Oxo-3-hydroxy-4-phosphobutanoate <=> O-Phospho-4-hydroxy-L-threonine. O-Phospho-4-hydroxy-L-threonine + 2-Oxoglutarate <=> 2-Oxo-3-hydroxy-4-phosphobutanoate + L-Glutamate (R05085, EC 2.6.1.52). Catalysed by phosphoserine aminotransferase: HWD60_11320.
4. O-Phospho-4-hydroxy-L-threonine => 2-Amino-3-oxo-4-phosphonooxybutyrate. O-Phospho-4-hydroxy-L-threonine + NAD+ <=> 2-Amino-3-oxo-4-phosphonooxybutyrate + NADH + H+ (R05681, EC 1.1.1.262). Catalysed by 4-hydroxythreonine-4-phosphate dehydrogenase: pdxA (HWD60_12675).
5. 2-Amino-3-oxo-4-phosphonooxybutyrate => 3-Amino-2-oxopropyl phosphate. 2-Amino-3-oxo-4-phosphonooxybutyrate <=> 3-Amino-2-oxopropyl phosphate + CO2 (R07406, EC 1.1.1.262). Catalysed by 4-hydroxythreonine-4-phosphate dehydrogenase: pdxA.
6. 3-Amino-2-oxopropyl phosphate => Pyridoxine phosphate. 3-Amino-2-oxopropyl phosphate + 1-Deoxy-D-xylulose 5-phosphate <=> Pyridoxine phosphate + Orthophosphate + 2 H2O (R05838, EC 2.6.99.2). Catalysed by pyridoxine 5-phosphate synthase: HWD60_12405.
7. Pyridoxine phosphate => Pyridoxal phosphate. Pyridoxine phosphate + Oxygen <=> Hydrogen peroxide + Pyridoxal phosphate (R00278, EC 1.4.3.5). Catalysed by pyridoxamine 5'-phosphate oxidase: pdxH (HWD60_08130).

## Further reactions
O-Phospho-4-hydroxy-L-threonine => 4-Hydroxy-L-threonine. O-Phospho-4-hydroxy-L-threonine + H2O <=> 4-Hydroxy-L-threonine + Orthophosphate (R05086, EC 4.2.3.1). Catalysed by threonine synthase: HWD60_19090.
Pyridoxal => Pyridoxal phosphate. ATP + Pyridoxal <=> ADP + Pyridoxal phosphate (R00174, EC 2.7.1.35). Catalysed by pyridoxine kinase: pdxY (HWD60_12875).
Pyridoxine <=> Pyridoxal. Pyridoxine + Oxygen <=> Pyridoxal + Hydrogen peroxide (R01711, EC 1.4.3.5). Catalysed by pyridoxamine 5'-phosphate oxidase: pdxH.
Pyridoxine => Pyridoxine phosphate. ATP + Pyridoxine <=> ADP + Pyridoxine phosphate (R01909, EC 2.7.1.35). Catalysed by pyridoxine kinase: pdxY.
Pyridoxamine phosphate => Pyridoxal phosphate. Pyridoxamine phosphate + H2O + Oxygen <=> Pyridoxal phosphate + Ammonia + Hydrogen peroxide (R00277, EC 1.4.3.5). Catalysed by pyridoxamine 5'-phosphate oxidase: pdxH.
Pyridoxamine <=> Pyridoxal. Pyridoxamine + H2O + Oxygen <=> Pyridoxal + Ammonia + Hydrogen peroxide (R01710, EC 1.4.3.5). Catalysed by pyridoxamine 5'-phosphate oxidase: pdxH.
Pyridoxamine => Pyridoxamine phosphate. ATP + Pyridoxamine <=> ADP + Pyridoxamine phosphate (R02493, EC 2.7.1.35). Catalysed by pyridoxine kinase: pdxY.
